L-lysine biosynthesis via AAA pathway in Flavivirga rizhaonensis

Class: Amino-acid biosynthesis. Proteins placed by automatic annotation (unreviewed entries).

Sub-pathway: L-lysine from L-alpha-aminoadipate (fungal route)
Step 3 of 3: saccharopine dehydrogenase (NAD(+), L-lysine-forming) (EC 1.5.1.7). Genes: EM932_10425 (A0A4S1DWW6)
  L-saccharopine + NAD(+) + H2O = L-lysine + 2-oxoglutarate + NADH + H(+) [RHEA:12440]
